N-acetylmuramate degradation in Saccharomonospora glauca K62

Class: Amino-sugar metabolism. Proteins placed by automatic annotation (unreviewed entries).

Member: N-acetylmuramic acid 6-phosphate etherase (EC 4.2.1.126). Genes: murQ (SacglDRAFT_03989, I1D7A6)
  N-acetyl-D-muramate 6-phosphate + H2O = N-acetyl-D-glucosamine 6-phosphate + (R)-lactate [RHEA:26410]
